A KEGG organism pathway
Organism: Tupaia chinensis (Chinese tree shrew) (Eukaryotes > Animals > Mammals > Scandentia)
Derived from the reference map by orthology, which does not show that the pathway is active here.

[Reactions]
- 3-Methyl-2-oxobutanoic acid => L-Valine. L-Valine + 2-Oxoglutarate <=> 3-Methyl-2-oxobutanoic acid + L-Glutamate (R01214, EC 2.6.1.42). Catalysed by branched-chain amino acid aminotransferase: BCAT1 (102467805), BCAT2 (102473759).
- (S)-3-Methyl-2-oxopentanoic acid => L-Isoleucine. L-Isoleucine + 2-Oxoglutarate <=> (S)-3-Methyl-2-oxopentanoic acid + L-Glutamate (R02199, EC 2.6.1.42). Catalysed by branched-chain amino acid aminotransferase: BCAT1, BCAT2.
- L-Threonine => 2-Oxobutanoate. L-Threonine <=> 2-Oxobutanoate + Ammonia (R00996, EC 4.3.1.19). Catalysed by L-serine/L-threonine ammonia-lyase: SDSL (102488112), SDS (102488817).
- L-Leucine <=> 4-Methyl-2-oxopentanoate. L-Leucine + 2-Oxoglutarate <=> 4-Methyl-2-oxopentanoate + L-Glutamate (R01090, EC 2.6.1.42). Catalysed by branched-chain amino acid aminotransferase: BCAT1, BCAT2.

This pathway is Valine, leucine and isoleucine biosynthesis - Tupaia chinensis (Chinese tree shrew).
KEGG pathway tup00290
Class: Metabolism > Amino acid metabolism
